Organism: Calidithermus terrae. Proteins placed by automatic annotation (unreviewed entries).

Sub-pathway: N(2)-acetyl-L-ornithine from L-glutamate
Step 1 of 4: amino-acid N-acetyltransferase (EC 2.3.1.1); glutamate N-acetyltransferase (EC 2.3.1.35). Genes: argJ (Mterra_00116, A0A399F8C7)
  L-glutamate + acetyl-CoA = N-acetyl-L-glutamate + CoA + H(+) [RHEA:24292]
  N(2)-acetyl-L-ornithine + L-glutamate = N-acetyl-L-glutamate + L-ornithine [RHEA:15349]
Step 2 of 4: acetylglutamate kinase (EC 2.7.2.8). Genes: argB (Mterra_03104, A0A399EDA7)
  N-acetyl-L-glutamate + ATP = N-acetyl-L-glutamyl 5-phosphate + ADP [RHEA:14629]
Step 3 of 4: N-acetyl-gamma-glutamyl-phosphate reductase (EC 1.2.1.38). Genes: argC (Mterra_00117, A0A399F7M2)
  N-acetyl-L-glutamate 5-semialdehyde + phosphate + NADP(+) = N-acetyl-L-glutamyl 5-phosphate + NADPH + H(+) [RHEA:21588]

Sub-pathway: carbamoyl phosphate from bicarbonate
Step 1 of 1: carbamoyl-phosphate synthase (glutamine-hydrolyzing) (EC 6.3.5.5). Genes: carA (Mterra_04001, A0A399DT41)
  hydrogencarbonate + L-glutamine + 2 ATP + H2O = carbamoyl phosphate + L-glutamate + 2 ADP + phosphate + 2 H(+) [RHEA:18633]
  L-glutamine + H2O = L-glutamate + NH4(+) [RHEA:15889]
Step 1 of 1: carbamoyl-phosphate synthase (glutamine-hydrolyzing) (EC 6.3.5.5); carbamoyl-phosphate synthase (ammonia) (EC 6.3.4.16). Genes: carB (Mterra_00561, A0A399F4W9)
  hydrogencarbonate + L-glutamine + 2 ATP + H2O = carbamoyl phosphate + L-glutamate + 2 ADP + phosphate + 2 H(+) [RHEA:18633]
  hydrogencarbonate + NH4(+) + 2 ATP = carbamoyl phosphate + 2 ADP + phosphate + 2 H(+) [RHEA:18029]

Sub-pathway: L-arginine from L-ornithine and carbamoyl phosphate
Step 2 of 3: argininosuccinate synthase (EC 6.3.4.5). Genes: argG (Mterra_00184, A0A399F852)
  L-citrulline + L-aspartate + ATP = 2-(N(omega)-L-arginino)succinate + AMP + diphosphate + H(+) [RHEA:10932]
Step 3 of 3: argininosuccinate lyase (EC 4.3.2.1). Genes: argH_1 (Mterra_00185, A0A399F7D9)
  2-(N(omega)-L-arginino)succinate = fumarate + L-arginine [RHEA:24020]

Not placed at a step:
Other members. Genes: argR (Mterra_03910, A0A399E1P6), argH_2 (Mterra_00262, A0A399F3N4)

Pathway: L-arginine biosynthesis (amino-acid biosynthesis) in Calidithermus terrae.
